Eubacterium limosum SA11
========================

Carbohydrate-active enzymes of this genome, by CAZy family (locus or protein name [GenBank protein]).
Taxonomy ID: 1736
Lineage: cellular organisms; Bacteria; Bacillati; Bacillota; Clostridia; Eubacteriales; Eubacteriaceae; Eubacterium
Glycoside Hydrolases (GH) in 18 proteins; GlycosylTransferases (GT) in 39 proteins; Carbohydrate Esterases (CE) in 3 proteins; Carbohydrate-Binding Modules (CBM) in 4 proteins

GH3
  ACH52_3067 [ALU15816.1]
  ACH52_0577 [ALU13408.1]
GH4
  ACH52_0875 [ALU13693.1]
GH13
  ACH52_1313 [ALU14107.1]
  ACH52_2619 [ALU15375.1]
  ACH52_3650 [ALU16381.1]
  ACH52_0652 [ALU13481.1]
GH23
  ACH52_3379 [ALU16118.1]
  ACH52_2134 (fragment) [ALU14903.1]
  ACH52_3681 [ALU16411.1]
  ACH52_2628 [ALU15384.1]
GH25
  ACH52_2330 [ALU15089.1]
  ACH52_0498 [ALU13329.1]
GH77
  ACH52_2933 (fragment) [ALU15685.1]
GHnc
  ACH52_0674 [ALU13503.1]
GT2
  ACH52_0676 [ALU13505.1]
  ACH52_1959 [ALU14736.1]
  ACH52_1627 (fragment) [ALU14407.1]
  ACH52_1359 [ALU14148.1]
  ACH52_1037 [ALU13850.1]
  ACH52_0684 [ALU13513.1]
  ACH52_3630 [ALU16361.1]
  ACH52_0679 [ALU13508.1]
  ACH52_1625 [ALU14405.1]
  ACH52_2102 [ALU14873.1]
  ACH52_0693 [ALU13522.1]
  ACH52_1623 [ALU14403.1]
  ACH52_2100 [ALU14871.1]
  ACH52_0672 [ALU13501.1]
  ACH52_2557 [ALU15315.1]
  ACH52_0675 [ALU13504.1]
GT2+GT2
  ACH52_0673 [ALU13502.1]
GT4
  ACH52_1031 [ALU13847.1]
  ACH52_1473 [ALU14256.1]
  ACH52_1357 [ALU14147.1]
  ACH52_1477 [ALU14260.1]
  ACH52_1030 [ALU13846.1]
  ACH52_0700 [ALU13529.1]
  ACH52_2101 [ALU14872.1]
GT5
  ACH52_0653 [ALU13482.1]
GT28
  ACH52_2023 [ALU14798.1]
  ACH52_3011 [ALU15760.1]
  ACH52_1515 [ALU14298.1]
GT35
  ACH52_0656 (fragment) [ALU13485.1]
  ACH52_0866 [ALU13684.1]
GT39
  ACH52_1692 [ALU14472.1]
GT51
  ACH52_1385 [ALU14173.1]
  ACH52_2854 [ALU15606.1]
GT56
  ACH52_1481 [ALU14264.1]
GT119
  ACH52_1514 [ALU14297.1]
  ACH52_2390 [ALU15149.1]
GT129
  ACH52_1626 [ALU14406.1]
GTnc
  ACH52_2099 [ALU14870.1]
  ACH52_1353 [ALU14145.1]
CE4
  ACH52_3331 [ALU16073.1]
  ACH52_0154 [ALU12988.1]
CE9
  ACH52_3849 [ALU16578.1]
CBM13
  ACH52_1580 [ALU14362.1]
CBM48+GH13
  ACH52_2717 [ALU15473.1]
  ACH52_3359 [ALU16101.1]
  ACH52_0657 [ALU13486.1]